L-serine biosynthesis in Heliobacterium mobile

Class: Amino-acid biosynthesis. Proteins placed by automatic annotation (unreviewed entries).

Sub-pathway: L-serine from 3-phospho-D-glycerate
Step 1 of 3: phosphoglycerate dehydrogenase (EC 1.1.1.95); 2-oxoglutarate reductase (EC 1.1.1.399). Genes: GJ688_15950 (A0A6I3SPU5)
  (2R)-3-phosphoglycerate + NAD(+) = 3-phosphooxypyruvate + NADH + H(+) [RHEA:12641]
  (R)-2-hydroxyglutarate + NAD(+) = 2-oxoglutarate + NADH + H(+) [RHEA:49612]
Step 2 of 3: phosphoserine transaminase (EC 2.6.1.52). Genes: serC (GJ688_00905, A0A6I3SFF6)
  O-phospho-L-serine + 2-oxoglutarate = 3-phosphooxypyruvate + L-glutamate [RHEA:14329]
  4-(phosphooxy)-L-threonine + 2-oxoglutarate = (R)-3-hydroxy-2-oxo-4-phosphooxybutanoate + L-glutamate [RHEA:16573]
